Streptomyces buecherae AC541
============================

Carbohydrate-active enzymes of this genome, by CAZy family (locus or protein name [GenBank protein]).
Taxonomy ID: 2763006
Lineage: cellular organisms; Bacteria; Bacillati; Actinomycetota; Actinomycetes; Kitasatosporales; Streptomycetaceae; Streptomyces
Glycoside Hydrolases (GH) in 61 proteins; GlycosylTransferases (GT) in 50 proteins; Polysaccharide Lyases (PL) in 6 proteins; Carbohydrate Esterases (CE) in 6 proteins; Auxiliary Activitys (AA) in 4 proteins; Carbohydrate-Binding Modules (CBM) in 24 proteins

GH2 (1): H7H31_30215 [QNJ43484.1]
GH3 (3): H7H31_10210 [QNJ40194.1]; H7H31_18125 [QNJ41495.1]; H7H31_31970 [QNJ44758.1]
GH4 (2): H7H31_24200 [QNJ42482.1]; H7H31_32130 [QNJ43802.1]
GH6 (2): H7H31_05130 [QNJ44115.1]; H7H31_23195 [QNJ44541.1]
GH8 (1): H7H31_08840 [QNJ44210.1]
GH13 (3): H7H31_08800 [QNJ39960.1]; H7H31_08805 (TreS) (fragment) [QNJ39961.1]; H7H31_26355 [QNJ44627.1]
GH15 (2): H7H31_28125 [QNJ43128.1]; H7H31_28425 [QNJ44674.1]
GH16 (1): H7H31_31895 [QNJ43762.1]
GH18 (6): H7H31_09775 [QNJ40128.1]; H7H31_30545 [QNJ43539.1]; H7H31_11540 [QNJ40415.1]; H7H31_31345 [QNJ43669.1]; H7H31_31670 [QNJ44748.1]; H7H31_30245 [QNJ44717.1]
GH18+CBM5 (2): H7H31_33250 [QNJ43983.1]; H7H31_03735 [QNJ39116.1]
GH20 (1): H7H31_21190 [QNJ44486.1]
GH23 (2): H7H31_25740 [QNJ42730.1]; H7H31_19035 [QNJ41644.1]
GH25 (2): H7H31_09820 [QNJ40135.1]; H7H31_08675 [QNJ39940.1]
GH31 (1): H7H31_02095 [QNJ38838.1]
GH33 (3): H7H31_11995 [QNJ40492.1]; H7H31_29300 [QNJ43330.1]; H7H31_26170 [QNJ44621.1]
GH35 (1): H7H31_27480 [QNJ43017.1]
GH38 (1): H7H31_07345 [QNJ39718.1]
GH65 (1): H7H31_33185 [QNJ43972.1]
GH84+CBM32 (1): H7H31_24235 [QNJ42488.1]
GH89+CBM108 (1): H7H31_26390 [QNJ42834.1]
GH101 (1): H7H31_27460 [QNJ44656.1]
GH109 (1): H7H31_32880 [QNJ43916.1]
GH114 (2): H7H31_12555 [QNJ40576.1]; H7H31_32295 [QNJ44768.1]
GH154 (1): H7H31_01005 [QNJ38651.1]
GH178 (1): H7H31_25925 [QNJ42761.1]
GH184 (2): H7H31_17355 [QNJ44395.1]; H7H31_20530 [QNJ41896.1]
GHnc (5): H7H31_21320 [QNJ42020.1]; H7H31_11435 [QNJ40395.1]; H7H31_28245 [QNJ43151.1]; H7H31_10530 [QNJ40244.1]; H7H31_05505 [QNJ39407.1]
GHnc+CBM50 (4): H7H31_32725 [QNJ43894.1]; H7H31_21855 [QNJ42103.1]; H7H31_30490 [QNJ43530.1]; H7H31_21850 [QNJ42102.1]
GT1 (4): H7H31_16795 [QNJ41278.1]; H7H31_32420 [QNJ43844.1]; H7H31_12510 [QNJ40568.1]; H7H31_06295 [QNJ39543.1]
GT2 (11): H7H31_21555 [QNJ42058.1]; H7H31_22325 [QNJ42180.1]; H7H31_31380 [QNJ43675.1]; H7H31_29405 [QNJ43347.1]; H7H31_30605 [QNJ43550.1]; H7H31_01305 [QNJ38701.1]; H7H31_02580 [QNJ38925.1]; H7H31_05995 [QNJ39486.1]; H7H31_05925 [QNJ39473.1]; H7H31_05955 [QNJ39478.1]; H7H31_05115 [QNJ44114.1]
GT4 (16): H7H31_28540 [QNJ43192.1]; H7H31_13045 [QNJ40661.1]; H7H31_26840 [QNJ42914.1]; H7H31_19580 [QNJ41737.1]; H7H31_25915 [QNJ42759.1]; H7H31_29440 [QNJ43354.1]; H7H31_26520 [QNJ42858.1]; H7H31_05975 [QNJ39482.1]; H7H31_02210 [QNJ38858.1]; H7H31_04160 [QNJ39186.1]; H7H31_02215 [QNJ38859.1]; H7H31_05110 [QNJ39343.1]; H7H31_05085 [QNJ39340.1]; H7H31_10545 (fragment) [QNJ44252.1]; H7H31_28415 [QNJ44673.1]; H7H31_29480 [QNJ44693.1]
GT9 (2): H7H31_05965 [QNJ39480.1]; H7H31_05990 [QNJ39485.1]
GT20 (1): H7H31_19990 [QNJ41805.1]
GT28 (1): H7H31_27080 (MurG) [QNJ42953.1]
GT35 (1): H7H31_08770 (GlgP) [QNJ39954.1]
GT39 (1): H7H31_12110 [QNJ40508.1]
GT51 (4): H7H31_17780 [QNJ41437.1]; H7H31_23040 [QNJ42300.1]; H7H31_16380 [QNJ41206.1]; H7H31_06420 [QNJ39561.1]
GT81 (1): H7H31_19995 [QNJ41806.1]
GT87 (1): H7H31_25835 (fragment) [QNJ44611.1]
GT119 (3): H7H31_27075 (FtsW) [QNJ44644.1]; H7H31_24460 (RodA) [QNJ42525.1]; H7H31_16105 [QNJ41159.1]
GTnc (4): H7H31_22385 [QNJ42191.1]; H7H31_15765 [QNJ41108.1]; H7H31_05970 [QNJ39481.1]; H7H31_30065 (fragment) [QNJ44709.1]
PL6 (1): H7H31_31655 [QNJ43721.1]
PL7 (1): H7H31_03245 [QNJ44071.1]
PL8 (1): H7H31_29120 [QNJ43297.1]
PL12 (1): H7H31_29455 [QNJ43357.1]
PL31 (1): H7H31_27605 [QNJ43034.1]
CE4 (2): H7H31_20925 [QNJ41962.1]; H7H31_00500 [QNJ38562.1]
CE9 (1): H7H31_19965 (NagA) [QNJ41801.1]
CE14 (2): H7H31_10805 (MshB) [QNJ40287.1]; H7H31_11770 (McA) [QNJ40455.1]
CEnc+GH18+CBM5 (1): H7H31_01710 [QNJ38771.1]
AA10 (4): H7H31_33245 [QNJ43982.1]; H7H31_13010 [QNJ40654.1]; H7H31_23230 [QNJ42330.1]; H7H31_00765 [QNJ38611.1]
CBM2+GH18 (2): H7H31_09145 [QNJ40019.1]; H7H31_00180 [QNJ38505.1]
CBM5+GH19 (1): H7H31_00965 [QNJ38644.1]
CBM12 (1): H7H31_05830 [QNJ39459.1]
CBM13 (4): H7H31_28875 [QNJ43252.1]; H7H31_17505 [QNJ41392.1]; H7H31_24805 [QNJ42577.1]; H7H31_28935 [QNJ43263.1]
CBM16+GH18 (1): H7H31_11530 [QNJ40413.1]
CBM32+PL7 (1): H7H31_17125 [QNJ41333.1]
CBM35 (1): H7H31_19950 [QNJ41798.1]
CBM48+GH13 (2): H7H31_06335 (GlgX) [QNJ39549.1]; H7H31_08820 (GlgB) [QNJ44207.1]
CBM50 (2): H7H31_03075 [QNJ39008.1]; H7H31_21290 [QNJ44487.1]